EMBL GEMs Clostridium thermoalcaliphilum DSM 7309: Nucleotide Salvage Pathway
Organism: Clostridium thermoalcaliphilum DSM 7309
84 reactions and 40 genes.
The model file names no subsystems; reactions are grouped by the subsystem or pathway that their identifiers have in BiGG, VMH, KEGG or MetaCyc, so a group may be only a fragment of its pathway.

1. Adenylate kinase (ADK1), EC 2.7.4.3
   AMP + ATP ⇌ 2 ADP  (cytosol)
   Genes: WP_079413325.1

2. Adentylate kinase (GTP) (ADK3), EC 2.7.4.4
   AMP + GTP ⇌ ADP + GDP  (cytosol)
   Genes: WP_079413325.1

3. Ap4A synthetase (AP4AS), EC 2.7.7
   2 ATP + H+ → P1,P4-Bis(5'-adenosyl) tetraphosphate + Diphosphate  (cytosol)
   Genes: WP_079413535.1

4. Ap4A hydrolase (AP4AH), EC 3.6.1.41
   P1,P4-Bis(5'-adenosyl) tetraphosphate + H2O → 2 ADP + 2 H+  (cytosol)

5. ATP amine hydrolysis (spontaneous) (ATPHs), EC 3.5.4.18
   ATP + H+ + H2O → ITP + Ammonium  (cytosol)
   Genes: none (spontaneous)

6. Adentylate kinase (ITP) (ADK4)
   AMP + ITP ⇌ ADP + IDP  (cytosol)
   Genes: WP_079413325.1

7. Nucleoside-triphosphatase (ITP) (NTP10), EC 3.6.1.5
   H2O + ITP → H+ + IDP + Phosphate  (cytosol)
   Genes: WP_079410305.1

8. Nucleoside triphosphate pyrophosphorylase (itp) (NTPP9), EC 3.6.1.8
   H2O + ITP → H+ + IMP + Diphosphate  (cytosol)
   Genes: WP_079411295.1 or WP_079413168.1

9. 5'-nucleotidase (IMP) (NTD11), EC 3.1.3.5
   H2O + IMP → Inosine + Phosphate  (cytosol)
   Genes: WP_079410877.1

10. Inosine hydrolase (INSH), EC 3.2.2.8
   H2O + Inosine → Hypoxanthine + D-Ribose  (cytosol)
   Genes: WP_079410987.1

11. Hypoxanthine phosphoribosyltransferase (Hypoxanthine) (HXPRT), EC 2.4.2.8
   Hypoxanthine + 5-Phospho-alpha-D-ribose 1-diphosphate → IMP + Diphosphate  (cytosol)
   Genes: WP_079410157.1 or WP_079411477.1

12. Purine-nucleoside phosphorylase (Inosine) (PUNP5), EC 2.4.2.15
   Inosine + Phosphate ⇌ Hypoxanthine + Alpha-D-Ribose 1-phosphate  (cytosol)
   Genes: WP_079410407.1 or WP_079410409.1

13. Purine-nucleoside phosphorylase (Deoxyinosine) (PUNP6), EC 2.4.2.4
   Deoxyinosine + Phosphate ⇌ 2-Deoxy-D-ribose 1-phosphate + Hypoxanthine  (cytosol)
   Genes: WP_079410407.1

14. Deoxyuridine phosphorylase (DURIPP), EC 2.4.2.4
   Deoxyuridine + Phosphate ⇌ 2-Deoxy-D-ribose 1-phosphate + Uracil  (cytosol)
   Genes: WP_079410407.1 or WP_079410411.1

15. Purine-nucleoside phosphorylase (Deoxyadenosine) (PUNP2), EC 2.4.2.1
   Deoxyadenosine + Phosphate ⇌ 2-Deoxy-D-ribose 1-phosphate + Adenine  (cytosol)
   Genes: WP_079410407.1 or WP_079410409.1

16. Purine-nucleoside phosphorylase (Deoxyguanosine) (PUNP4), EC 2.4.2.4
   Deoxyguanosine + Phosphate ⇌ 2-Deoxy-D-ribose 1-phosphate + Guanine  (cytosol)
   Genes: WP_079410407.1 or WP_079410409.1

17. Thymidine phosphorylase (TMDPP), EC 2.4.2.4
   Phosphate + Thymidine ⇌ 2-Deoxy-D-ribose 1-phosphate + Thymine  (cytosol)
   Genes: WP_079410411.1

18. Guanine phosphoribosyltransferase (GUAPRT), EC 2.4.2.8
   Guanine + 5-Phospho-alpha-D-ribose 1-diphosphate → GMP + Diphosphate  (cytosol)
   Genes: WP_079410075.1 or WP_079410157.1 or WP_079411477.1

19. Guanylate kinase (GMP:ATP) (GK1), EC 2.7.4.8
   ATP + GMP ⇌ ADP + GDP  (cytosol)
   Genes: WP_079410285.1

20. 5'-nucleotidase (GMP) (NTD9), EC 3.1.3.5
   GMP + H2O → Guanosine + Phosphate  (cytosol)
   Genes: WP_079410877.1

21. Purine-nucleoside phosphorylase (Guanosine) (PUNP3), EC 2.4.2.15
   Guanosine + Phosphate ⇌ Guanine + Alpha-D-Ribose 1-phosphate  (cytosol)
   Genes: WP_079410407.1 or WP_079410409.1

22. Purine-nucleoside phosphorylase (Adenosine) (PUNP1), EC 2.4.2.1
   Adenosine + Phosphate ⇌ Adenine + Alpha-D-Ribose 1-phosphate  (cytosol)
   Genes: WP_079410407.1 or WP_079410409.1

23. Adenine phosphoribosyltransferase (ADPT), EC 2.4.2.8
   Adenine + 5-Phospho-alpha-D-ribose 1-diphosphate → AMP + Diphosphate  (cytosol)
   Genes: WP_079410075.1

24. Purine-nucleoside phosphorylase (Xanthosine) (PUNP7), EC 2.4.2.1
   Phosphate + Xanthosine ⇌ Alpha-D-Ribose 1-phosphate + Xanthine  (cytosol)
   Genes: WP_079410407.1

25. Pyrimidine-nucleoside phosphorylase (uracil) (PYNP2r), EC 2.4.2.3
   Phosphate + Uridine ⇌ Alpha-D-Ribose 1-phosphate + Uracil  (cytosol)
   Genes: WP_079410411.1

26. Uracil phosphoribosyltransferase (UPPRT), EC 2.4.2.9
   5-Phospho-alpha-D-ribose 1-diphosphate + Uracil → Diphosphate + UMP  (cytosol)
   Genes: WP_079410271.1 or WP_079412824.1

27. 5'-nucleotidase (UMP) (NTD2), EC 3.1.3.5
   H2O + UMP → Phosphate + Uridine  (cytosol)
   Genes: WP_079410877.1

28. Uridine kinase  ATPUridine (URIK1), EC 2.7.1.48
   ATP + Uridine → ADP + H+ + UMP  (cytosol)
   Genes: WP_079411071.1 or WP_079412233.1

29. UMP kinase (UMPK), EC 2.7.4.4
   ATP + UMP ⇌ ADP + UDP  (cytosol)
   Genes: WP_079410729.1 or WP_079410863.1

30. Uridine kinase (GTP:Uridine) (URIK2), EC 2.7.1.48
   GTP + Uridine → GDP + H+ + UMP  (cytosol)
   Genes: WP_079411071.1 or WP_079412233.1

31. Xanthine phosphoribosyltransferase (XPPT), EC 2.4.2.8
   5-Phospho-alpha-D-ribose 1-diphosphate + Xanthine → Diphosphate + Xanthosine 5'-phosphate  (cytosol)
   Genes: WP_079413455.1

32. 5'-nucleotidase (XMP) (NTD10), EC 3.1.3.5
   H2O + Xanthosine 5'-phosphate → Phosphate + Xanthosine  (cytosol)
   Genes: WP_079410877.1

33. Cytosine deaminase (CSND), EC 3.5.4.1
   Cytosine + H+ + H2O → Ammonium + Uracil  (cytosol)
   Genes: WP_079413626.1

34. Cytidylate kinase (CMP) (CYTK1), EC 2.7.4.25
   ATP + CMP ⇌ ADP + CDP  (cytosol)
   Genes: WP_079410863.1

35. Ribonucleoside-diphosphate reductase (CDP) (RNDR3), EC 1.17.4.1
   CDP + Reduced thioredoxin → DCDP + H2O + Oxidized thioredoxin  (cytosol)
   Genes: WP_079410934.1

36. Cytidylate kinase (dCMP) (CYTK2), EC 2.7.4.25
   ATP + DCMP ⇌ ADP + DCDP  (cytosol)
   Genes: WP_079410863.1

37. Diguanylate cyclase (DGUNC)
   2 GTP → 2 Diphosphate + Cyclic diguanosine monophosphate  (cytosol)
   Genes: WP_079410227.1 or WP_079410695.1 or WP_079411538.1 or WP_079411823.1 or WP_079412128.1 or WP_079412520.1 or WP_079412562.1 or WP_079413242.1 or WP_079413583.1

38. GTP amine hydrolysis (spontaneous) (GTPHs)
   GTP + H+ + H2O → Ammonium + XTP  (cytosol)
   Genes: none (spontaneous)

39. Nucleoside triphosphate pyrophosphorylase (xtp) (NTPP11), EC 3.6.1.66
   H2O + XTP → H+ + Diphosphate + Xanthosine 5'-phosphate  (cytosol)
   Genes: WP_079411295.1

40. Linear diguanylate phosphodiesterase (LDGUNPD)
   H2O + 5-Phosphoguanylyl(3->5)guanosine → 2 GMP + H+  (cytosol)

41. Nucleoside-diphosphate kinase (ATP:UDP) (NDPK2), EC 2.7.4.6
   ATP + UDP ⇌ ADP + UTP  (cytosol)

42. Nucleoside triphosphate pyrophosphorylase (utp) (NTPP8), EC 3.6.1.8
   H2O + UTP → H+ + Diphosphate + UMP  (cytosol)
   Genes: WP_079413168.1

43. Ribonucleoside triphosphate reductase  UTP (RNTR4), EC 1.17.4.2
   Reduced thioredoxin + UTP → DUTP + H2O + Oxidized thioredoxin  (cytosol)
   Genes: WP_079413672.1

44. Nucleoside-diphosphate kinase (ATP:dUDP) (NDPK6), EC 2.7.4.6
   ATP + DUDP ⇌ ADP + DUTP  (cytosol)

45. Nicotinate-nucleotide adenylyltransferase (NNATr), EC 2.7.7.18
   ATP + H+ + Nicotinate D-ribonucleotide ⇌ Deamino-NAD+ + Diphosphate  (cytosol)
   Genes: WP_079412312.1

46. 5'-nucleotidase (CMP) (NTD4), EC 3.1.3.91
   CMP + H2O → Cytidine + Phosphate  (cytosol)
   Genes: WP_079410877.1

47. Cytidine deaminase (CYTD), EC 3.5.4.5
   Cytidine + H+ + H2O → Ammonium + Uridine  (cytosol)
   Genes: WP_079410464.1

48. ATP:cytidine 5'-phosphotransferase (CYTDK1), EC 2.7.1.48
   ATP + Cytidine → ADP + CMP + H+  (cytosol)
   Genes: WP_079411071.1

49. Cytidine kinase (GTP) (CYTDK2), EC 2.7.1.48
   Cytidine + GTP → CMP + GDP + H+  (cytosol)
   Genes: WP_079411071.1 or WP_079412233.1

50. 5'-nucleotidase (AMP) (NTD7), EC 3.1.3.5
   AMP + H2O → Adenosine + Phosphate  (cytosol)
   Genes: WP_079410877.1

51. Adenosine kinase (ADNK1), EC 2.7.1.74
   Adenosine + ATP → ADP + AMP + H+  (cytosol)
   Genes: WP_079412083.1 or WP_079413325.1

52. Nucleoside-triphosphatase (GTP) (NTP3), EC 3.6.5.6
   GTP + H2O → GDP + H+ + Phosphate  (cytosol)
   Genes: WP_079410305.1

53. Nucleoside-triphosphatase (CTP) (NTP5), EC 3.6.1.5
   CTP + H2O → CDP + H+ + Phosphate  (cytosol)
   Genes: WP_079410305.1

54. Nucleoside triphosphate pyrophosphorylase (gtp) (NTPP2), EC 3.6.1.8
   GTP + H2O → GMP + H+ + Diphosphate  (cytosol)
   Genes: WP_079413168.1

55. Nucleoside triphosphate pyrophosphorylase (ctp) (NTPP4), EC 3.6.1.8
   CTP + H2O → CMP + H+ + Diphosphate  (cytosol)
   Genes: WP_079413168.1

56. Nucleoside triphosphate pyrophosphorylase (atp) (NTPP6), EC 3.6.1.8
   ATP + H2O → AMP + H+ + Diphosphate  (cytosol)
   Genes: WP_079413168.1

57. Ribonucleoside-diphosphate reductase (ADP) (RNDR1), EC 1.17.4.1
   ADP + Reduced thioredoxin → DADP + H2O + Oxidized thioredoxin  (cytosol)
   Genes: WP_079410934.1

58. Deoxyadenylate kinase (DADK), EC 2.7.4.3
   ATP + DAMP ⇌ ADP + DADP  (cytosol)
   Genes: WP_079410389.1 or WP_079413325.1

59. Ribonucleoside-diphosphate reductase (GDP) (RNDR2), EC 1.17.4.1
   GDP + Reduced thioredoxin → DGDP + H2O + Oxidized thioredoxin  (cytosol)
   Genes: WP_079410934.1

60. Deoxyguanylate kinase (dGMP:ATP) (DGK1), EC 2.7.4.8
   ATP + DGMP ⇌ ADP + DGDP  (cytosol)
   Genes: WP_079410285.1

61. Ribonucleoside-diphosphate reductase (GDP) (glutaredoxin) (RNDR2b)
   GDP + Glutaredoxin (reduced) → DGDP + Glutaredoxin (oxidized) + H2O  (cytosol)

62. Ribonucleoside-diphosphate reductase (UDP) (RNDR4), EC 1.17.4.1
   Reduced thioredoxin + UDP → DUDP + H2O + Oxidized thioredoxin  (cytosol)
   Genes: WP_079410934.1

63. Uridylate kinase (dUMP) (URIDK2r), EC 2.7.4.9
   ATP + DUMP ⇌ ADP + DUDP  (cytosol)
   Genes: WP_079410729.1 or WP_079410863.1 or WP_079413082.1

64. Ribonucleoside triphosphate reductase  ATP (RNTR1), EC 1.17.4.2
   ATP + Reduced thioredoxin → DATP + H2O + Oxidized thioredoxin  (cytosol)
   Genes: WP_079413672.1

65. DATP amine hydrolysis (spontaneous) (DATPHs)
   DATP + H+ + H2O → DITP + Ammonium  (cytosol)
   Genes: none (spontaneous)

66. Nucleoside triphosphate pyrophosphorylase (ditp) (NTPP10), EC 3.6.1.66
   DITP + H2O → DIMP + H+ + Diphosphate  (cytosol)
   Genes: WP_079411295.1 or WP_079413168.1

67. 5'-nucleotidase (dIMP) (NTD12)
   DIMP + H2O → Deoxyinosine + Phosphate  (cytosol)

68. Nucleoside triphosphate pyrophosphorylase (datp) (NTPP5), EC 3.6.1.19
   DATP + H2O → DAMP + H+ + Diphosphate  (cytosol)
   Genes: WP_079413168.1

69. 5'-nucleotidase (dAMP) (NTD6), EC 3.1.3.89
   DAMP + H2O → Deoxyadenosine + Phosphate  (cytosol)
   Genes: WP_079410877.1

70. Ribonucleoside triphosphate reductase  GTP (RNTR2), EC 1.17.4.2
   GTP + Reduced thioredoxin → DGTP + H2O + Oxidized thioredoxin  (cytosol)
   Genes: WP_079413672.1

71. Nucleoside triphosphate pyrophosphorylase (dgtp) (NTPP1), EC 3.6.1.19
   DGTP + H2O → DGMP + H+ + Diphosphate  (cytosol)
   Genes: WP_079413168.1

72. 5'-nucleotidase (dGMP) (NTD8), EC 3.1.3.89
   DGMP + H2O → Deoxyguanosine + Phosphate  (cytosol)
   Genes: WP_079410877.1

73. Ribonucleoside triphosphate reductase  CTP (RNTR3), EC 1.17.4.2
   CTP + Reduced thioredoxin → DCTP + H2O + Oxidized thioredoxin  (cytosol)
   Genes: WP_079413672.1

74. Nucleoside triphosphate pyrophosphorylase (dctp) (NTPP3), EC 3.6.1.65
   DCTP + H2O → DCMP + H+ + Diphosphate  (cytosol)
   Genes: WP_079413168.1

75. 5'-nucleotidase (dCMP) (NTD3), EC 3.1.3.89
   DCMP + H2O → Deoxycytidine + Phosphate  (cytosol)
   Genes: WP_079410877.1

76. Deoxycytidine deaminase (DCYTD), EC 3.5.4.5
   Deoxycytidine + H+ + H2O → Deoxyuridine + Ammonium  (cytosol)
   Genes: WP_079410464.1

77. Deoxyuridine kinase (ATP:Deoxyuridine) (DURIK1), EC 2.7.1.21
   ATP + Deoxyuridine → ADP + DUMP + H+  (cytosol)
   Genes: WP_079412836.1

78. 5'-nucleotidase (dUMP) (NTD1), EC 3.1.3.89
   DUMP + H2O → Deoxyuridine + Phosphate  (cytosol)
   Genes: WP_079410877.1

79. Thymidylate synthase (TMDS), EC 2.1.1.45
   DUMP + 5,10-Methylenetetrahydrofolate → 7,8-Dihydrofolate + DTMP  (cytosol)
   Genes: WP_079413400.1

80. DTMP kinase (DTMPK), EC 2.7.4.9
   ATP + DTMP ⇌ ADP + DTDP  (cytosol)
   Genes: WP_079413082.1

81. Nucleoside-diphosphate kinase (ATP:dTDP) (NDPK4), EC 2.7.4.6
   ATP + DTDP ⇌ ADP + DTTP  (cytosol)

82. Nucleoside triphosphate pyrophosphorylase (dttp) (NTPP7), EC 3.6.1.19
   DTTP + H2O → DTMP + H+ + Diphosphate  (cytosol)
   Genes: WP_079413168.1

83. 5'-nucleotidase (dTMP) (NTD5), EC 3.1.3.89
   DTMP + H2O → Phosphate + Thymidine  (cytosol)
   Genes: WP_079410877.1

84. Thymidine kinase (ATP:thymidine) (TMDK1), EC 2.7.1.21
   ATP + Thymidine → ADP + DTMP + H+  (cytosol)
   Genes: WP_079412836.1

Genes: WP_079413325.1, WP_079412083.1, WP_079410075.1, WP_079413535.1, WP_079413626.1, WP_079410464.1, WP_079411071.1, WP_079412233.1, WP_079410863.1, WP_079410389.1, WP_079410285.1, WP_079410227.1, WP_079410695.1, WP_079411538.1, WP_079411823.1, WP_079412128.1, WP_079412520.1, WP_079412562.1, WP_079413242.1, WP_079413583.1, WP_079413082.1, WP_079412836.1, WP_079410407.1, WP_079410411.1, WP_079410157.1, WP_079411477.1, WP_079410987.1, WP_079412312.1, WP_079410877.1, WP_079410305.1, WP_079413168.1, WP_079411295.1, WP_079410409.1, WP_079410934.1, WP_079413672.1, WP_079413400.1, WP_079410729.1, WP_079410271.1, WP_079412824.1, WP_079413455.1